Valine, leucine, and isoleucine metabolism in Chryseobacterium halperniae LMG 24401
Subsystem of EMBL GEMs Chryseobacterium halperniae LMG 24401, a genome-scale metabolic model of Chryseobacterium halperniae LMG 24401. It holds 18 reactions and 14 genes.
The model file names no subsystems; reactions are grouped by the subsystem or pathway that their identifiers have in BiGG, VMH, KEGG or MetaCyc, so a group may be only a fragment of its pathway.

reaction | equation | compartment | EC | gene rule | PMID
3HBCOAHL: 3-hydroxyisobutyryl-CoA hydrolase | H2O + (S)-3-Hydroxyisobutyryl-CoA => CoA + H+ + 3-Hydroxy-2-methylpropanoate | cytosol | 3.1.2.4 | - | -
ACLS: Acetolactate synthase | H+ + 2 Pyruvate => (S)-2-Acetolactate + CO2 | cytosol | 2.2.1.6 | WP_034975193.1 and WP_034975195.1 | -
KARA1: Ketol-acid reductoisomerase (2,3-dihydroxy-3-methylbutanoate) | (R)-2,3-Dihydroxy-3-methylbutanoate + NADP+ <=> (S)-2-Acetolactate + H+ + NADPH | cytosol | 1.1.1.86 | WP_034975191.1 | -
ACOADH2: Acyl CoA dehydrogenase  isobutyryl CoA | O2 + 2 Isobutyryl-CoA => 2 H2O + 2 2-Methylprop-2-enoyl-CoA | cytosol | 1.3.99.2 | WP_034974677.1 or WP_034976190.1 | -
DHAD1: Dihydroxy-acid dehydratase (2,3-dihydroxy-3-methylbutanoate) | (R)-2,3-Dihydroxy-3-methylbutanoate => 3-Methyl-2-oxobutanoate + H2O | cytosol | 4.2.1.9 | WP_034975197.1 | -
IPPS: 2-isopropylmalate synthase | 3-Methyl-2-oxobutanoate + Acetyl-CoA + H2O => 3-Carboxy-3-hydroxy-4-methylpentanoate + CoA + H+ | cytosol | 2.3.3.13 | WP_074719338.1 | -
IPPMIb: 2-isopropylmalate hydratase | 2-Isopropylmaleate + H2O <=> 3-Carboxy-3-hydroxy-4-methylpentanoate | cytosol | 4.2.1.33 | WP_034975812.1 or (WP_034975809.1 and WP_034975812.1) | -
VALTA: Valine transaminase | 2-Oxoglutarate + L-Valine <=> 3-Methyl-2-oxobutanoate + L-Glutamate | cytosol | 2.6.1.6 | WP_034975199.1 or WP_034978294.1 | -
ILETA: Isoleucine transaminase | 2-Oxoglutarate + L-Isoleucine <=> (S)-3-Methyl-2-oxopentanoate + L-Glutamate | cytosol | 2.6.1.42 | WP_034975199.1 or WP_034978294.1 | -
LEUTA: Leucine transaminase | 2-Oxoglutarate + L-Leucine <=> 4-Methyl-2-oxopentanoate + L-Glutamate | cytosol | 2.6.1.67 | WP_034978294.1 | -
LEUTAi: Leucine transaminase (irreversible) | 4-Methyl-2-oxopentanoate + L-Glutamate => 2-Oxoglutarate + L-Leucine | cytosol | 2.6.1.67 | WP_034975199.1 | -
IPMD: 3-isopropylmalate dehydrogenase | 3-Carboxy-2-hydroxy-4-methylpentanoate + NAD+ => 3-Carboxy-4-methyl-2-oxopentanoate + H+ + NADH | cytosol | 1.1.1.85 | WP_034975806.1 | -
OMCDC: 2-Oxo-4-methyl-3-carboxypentanoate decarboxylation | 3-Carboxy-4-methyl-2-oxopentanoate + H+ => 4-Methyl-2-oxopentanoate + CO2 | cytosol | 1.1.1.85 | WP_034975806.1 (can also be spontaneous) | -
IPPMIa: 3-isopropylmalate dehydratase | 3-Carboxy-2-hydroxy-4-methylpentanoate <=> 2-Isopropylmaleate + H2O | cytosol | 4.2.1.33 | WP_034975812.1 or (WP_034975809.1 and WP_034975812.1) | -
THRD_L: L-threonine deaminase | L-Threonine => 2-Oxobutanoate + Ammonium | cytosol | 4.3.1.19 | WP_034975553.1 or WP_086045772.1 | -
ACHBS: 2-aceto-2-hydroxybutanoate synthase | 2-Oxobutanoate + H+ + Pyruvate => (S)-2-Aceto-2-hydroxybutanoate + CO2 | cytosol | 2.2.1.6 | WP_034975193.1 and WP_034975195.1 | -
KARA2: Ketol-acid reductoisomerase (2-Acetolactate) | (S)-2-Aceto-2-hydroxybutanoate + H+ + NADPH <=> (R)-2,3-Dihydroxy-3-methylpentanoate + NADP+ | cytosol | 1.1.1.86 | WP_034975191.1 | -
DHAD2: Dihydroxy-acid dehydratase (2,3-dihydroxy-3-methylpentanoate) | (R)-2,3-Dihydroxy-3-methylpentanoate => (S)-3-Methyl-2-oxopentanoate + H2O | cytosol | 4.2.1.9 | WP_034975197.1 | -